One subsystem of 28113.3 (emmamglass/ProbioticsAndWomensHealth), a genome-scale metabolic model of Prevotella heparinolytica: 16 reactions and 24 genes.
The model file names no subsystems; reactions are grouped by the subsystem or pathway that their identifiers have in BiGG, VMH, KEGG or MetaCyc, so a group may be only a fragment of its pathway.
Gene identifiers with a prefix, such as bhf:C3V43_05035, appear to be sequence matches in KEGG and can belong to other species.

1. 2-Oxosuccinamate amidohydrolase, EC 3.5.1.-, 3.5.1.3
   2-Oxosuccinamate + H2O ⇌ Oxaloacetate + NH3  (cytosol)
   Genes: bhf:C3V43_05035

2. 2-oxoglutarate-glutamate aminotransferase, EC 2.6.1.1
   2-Oxoglutarate + L-Aspartate ⇌ L-Glutamate + Oxaloacetate  (cytosol)
   Genes: bzg:C4H11_04605 or tta:Theth_1270 or bhf:C3V43_14640

3. Glutamate Dehydrogenase 2, EC 1.4.1.3, 1.4.1.4
   H2O + NADP + L-Glutamate ⇌ NADPH + NH3 + 2-Oxoglutarate + H+  (cytosol)
   Genes: bhf:C3V43_05635 or mbj:KQ51_01037 or bhf:C3V43_05285 or bhf:C3V43_05480

4. 2-Oxoglutaramate amidohydrolase, EC 3.5.1.-, 3.5.1.111, 3.5.1.3
   2-Oxoglutaramate + H2O ⇌ NH3 + 2-Oxoglutarate  (cytosol)
   Genes: bhf:C3V43_05035

5. GOGAT, EC 1.4.1.13
   NADP + 2 L-Glutamate ⇌ NADPH + 2-Oxoglutarate + L-Glutamine + H+  (cytosol)
   Genes: bhf:C3V43_05285

6. GLUN, EC 3.5.1.2, 3.5.1.38, 6.3.5.4
   H2O + L-Glutamine → NH3 + L-Glutamate  (cytosol)
   Genes: bhf:C3V43_02810 or bhf:C3V43_07635 or haxi:HAALTHF_04080n or bhf:C3V43_02805

7. Glutamate-Ammonia Ligase, EC 6.3.1.2
   ATP + NH3 + L-Glutamate → ADP + Phosphate + L-Glutamine + H+  (cytosol)
   Genes: bhf:C3V43_00730 or bhf:C3V43_03860

8. AS, EC 6.3.5.4
   H2O + ATP + L-Aspartate + L-Glutamine → PPi + AMP + L-Glutamate + 2 H+ + L-Asparagine  (cytosol)
   Genes: bhf:C3V43_02630 or ccro:CMC5_017220

9. (S)-1-Pyrroline-5-Carboxylate:Nadp+ Oxidoreductase, EC 1.5.1.12
   2 H2O + NADP + 1-Pyrroline-5-carboxylate ⇌ NADPH + L-Glutamate + H+  (cytosol)
   Genes: bhf:C3V43_08695

10. 1-Pyrroline-5-Carboxylate Dehydrogenase, EC 1.5.1.12
   2 H2O + NAD + 1-Pyrroline-5-carboxylate ⇌ NADH + L-Glutamate + H+  (cytosol)
   Genes: bhf:C3V43_08695

11. ASNN, EC 3.5.1.1, 3.5.1.38
   H2O + L-Asparagine → NH3 + L-Aspartate  (cytosol)
   Genes: bhf:C3V43_07450

12. L-Aspartate:ammonia ligase (AMP-forming), EC 6.3.1.1, 6.3.5.4
   L-Aspartate + ATP + NH3 → AMP + L-Asparagine + PPi + 2 H+  (cytosol)
   Genes: bhf:C3V43_14445

13. ARGSS, EC 6.3.4.5
   Citrulline + ATP + L-Aspartate → L-Argininosuccinate + PPi + AMP + 2 H+  (cytosol)
   Genes: bbg:BGIGA_320 or bhf:C3V43_07910

14. 2-(Nomega-L-arginino)succinate arginine-lyase (fumarate-forming), EC 4.3.2.1
   L-Argininosuccinate ⇌ L-Arginine + Fumarate  (cytosol)
   Genes: bhf:C3V43_07345

15. L-ASPARTATE-OXIDASE-RXN, EC 1.4.3.16, 1.4.3.2
   H2O + O2 + L-Aspartate → NH3 + H2O2 + Oxaloacetate  (cytosol)
   Genes: bhf:C3V43_08775

16. L-Alanine:NAD+ oxidoreductase (deaminating), EC 1.4.1.1
   H2O + NAD + L-Alanine ⇌ NADH + NH3 + Pyruvate + H+  (cytosol)
   Genes: bhf:C3V43_13270

Genes: bhf:C3V43_05635, mbj:KQ51_01037, bhf:C3V43_05285, bhf:C3V43_05480, bhf:C3V43_14445, bhf:C3V43_05035, bhf:C3V43_00730, bhf:C3V43_03860, bhf:C3V43_13270, bhf:C3V43_02810, bhf:C3V43_07635, haxi:HAALTHF_04080n, bhf:C3V43_02805, bhf:C3V43_02630, ccro:CMC5_017220, bbg:BGIGA_320, bhf:C3V43_07910, bzg:C4H11_04605, tta:Theth_1270, bhf:C3V43_14640, bhf:C3V43_07345, bhf:C3V43_08695, bhf:C3V43_07450, bhf:C3V43_08775

Subsystem: Alanine, aspartate and glutamate metabolism